Organism: Chitinophaga terrae (ex Kim and Jung 2007). Proteins placed by automatic annotation (unreviewed entries).

Sub-pathway: D-glycero-alpha-D-manno-heptose 7-phosphate and D-glycero-beta-D-manno-heptose 7-phosphate from sedoheptulose 7-phosphate
Step 1 of 1: D-sedoheptulose-7-phosphate isomerase (EC 5.3.1.28). Genes: gmhA (SAMN05660909_01117, A0A1H3ZB67)
  2 D-sedoheptulose 7-phosphate = D-glycero-alpha-D-manno-heptose 7-phosphate + D-glycero-beta-D-manno-heptose 7-phosphate [RHEA:27489]

Pathway: D-glycero-D-manno-heptose 7-phosphate biosynthesis (carbohydrate biosynthesis) in Chitinophaga terrae (ex Kim and Jung 2007).
